Lipopolysaccharide biosynthesis in Roseateles aquatilis

Class: Bacterial outer membrane biogenesis. Proteins placed by automatic annotation (unreviewed entries).

Member: 3-deoxy-8-phosphooctulonate synthase (EC 2.5.1.55). Genes: kdsA (CDN99_03725, A0A246JLS8)
  D-arabinose 5-phosphate + phosphoenolpyruvate + H2O = 3-deoxy-alpha-D-manno-2-octulosonate-8-phosphate + phosphate [RHEA:14053]
